Organism: Parastrongyloides trichosuri. Proteins placed by automatic annotation (unreviewed entries).

Sub-pathway: malonyl-CoA from acetyl-CoA
Step 1 of 1: biotin carboxylase (EC 6.3.4.14); acetyl-CoA carboxylase (EC 6.4.1.2). Genes: A0A0N4ZJF5
  N(6)-biotinyl-L-lysyl-[protein] + hydrogencarbonate + ATP = N(6)-carboxybiotinyl-L-lysyl-[protein] + ADP + phosphate + H(+) [RHEA:13501]
  hydrogencarbonate + acetyl-CoA + ATP = malonyl-CoA + ADP + phosphate + H(+) [RHEA:11308]

Pathway: malonyl-CoA biosynthesis (lipid metabolism) in Parastrongyloides trichosuri.
